Target: Lrp4
Organism: Rattus norvegicus (translated from human by orthology)
Evidence: text mining, prediction, high-throughput screens or automatic expansion of pathway diagrams; not curated as such by hand
Identifier: A0A0G2K2T4

Text-mined or predicted regulation:
A6HC66 regulates transcription of Lrp4 [PAZAR, DoRothEA confidence D; PMID 21447827]
Transcription factors without a cited paper, each regulates transcription of Lrp4: A0A0G2K7Q3, Relb, Snapc4 [ReMap, DoRothEA confidence D]; A0A8I5ZMQ8, Egr1, Esr1, Gata3, Hnf4a, Mitf, Prdm14 [PAZAR, DoRothEA confidence D]